GMP biosynthesis in Acipenser ruthenus

Class: Purine metabolism. Proteins placed by automatic annotation (unreviewed entries).

Sub-pathway: GMP from XMP (L-Gln route)
Step 1 of 1: GMP synthase (glutamine-hydrolyzing) (EC 6.3.5.2). Genes: EOD39_12755 (A0A662YQ43)
  XMP + L-glutamine + ATP + H2O = GMP + L-glutamate + AMP + diphosphate + 2 H(+) [RHEA:11680]

Not placed at a step:
Other members. Genes: EOD39_2268 (A0A444U2N9)
